# Efferocytosis - Eurytemora carolleeae
KEGG pathway eaf04148
Organism: Eurytemora carolleeae (Eukaryotes > Animals > other Arthropods > Crustaceans)
Genes are placed on KEGG's reference pathway by orthology. The organism may not use every step.
Class: Cellular Processes > Transport and catabolism

## Interactions and regulation (reference wiring, genes placed by orthology)
* 111696078 [ANO4]/111713476 [ANO7] changes state to Phosphatidylserine.
* Phosphatidylserine binds 111703821 [MFGE8].
* 111698552 [XKR4_6_7] changes state to Phosphatidylserine.
* ATP8A/111697221 [DRS2]/111708904 [ATP11] binds CDC50.
* ATP8A/111697221 [DRS2]/111708904 [ATP11] changes state to Phosphatidylserine.
* 111714839 [CALR] binds LRP1.
* LRP1 binds 111703997 [GULP1].
* 111703997 [GULP1] activates Mtl/111701018 [RAC1].
* Mtl/111701018 [RAC1] activates 111697087 [ABCA1]/111700646 [ABCA1].
* 111712268 [MEGF10_11] binds 111703997 [GULP1].
* 111701065 [JAK2] phosphorylates 111699319 [ERK]/111718072 [ERK].
* 111714877 [MAP2K1] phosphorylates 111699319 [ERK]/111718072 [ERK].
* 111699319 [ERK]/111718072 [ERK] indirectly induces expression of SERCA.
* SERCA indirectly inhibits CaMKII/111695013 [CAMK2].
* CaMKII/111695013 [CAMK2] phosphorylates p38b.
* p38b phosphorylates MAPk-Ak2.
* Crk activates mbc by binding.
* mbc activates Mtl/111701018 [RAC1].
* Ced-12 binds mbc.
* Rab5 binds Vps8 group (Vps8, Vps11, Vps16A, dor, 111705973 [VPS3], 111714740 [VPS33A]).
* 111699140 [DUSP2S] inhibits 111699319 [ERK]/111718072 [ERK].
* NAD+ activates Sirt1.
* Sirt1 activates 111696094 [PBX1]/111696095 [PBX1]/111709486 [PBX1].
* Vps11 group (Vps11, Vps16A, dor, Vps39, lt, 111714740 [VPS33A]) binds Rab7.

## Genes
* 111699590: uncharacterized protein LOC111699590 [K04397; EC 3.4.22.60]
* 111699915: caspase isoform X1 [K04397; EC 3.4.22.60]
* 111710697: caspase-7 [K04397; EC 3.4.22.60]
* 111713158: caspase-1 isoform X1 [K04397; EC 3.4.22.60]
* 111697768: sphingosine kinase 2 [K04718; EC 2.7.1.91]
* 111698791: sphingosine kinase 2 isoform X1 [K04718; EC 2.7.1.91]
* 111702704: sphingosine kinase 2 isoform X1 [K04718; EC 2.7.1.91]
* iPLA2-VIA (111710089): 85/88 kDa calcium-independent phospholipase A2 [K16343; EC 3.1.1.4]
* 111697087: ATP-binding cassette sub-family A member 2 [K05641]
* 111700646: ATP-binding cassette sub-family A member 2 [K05641]
* Tace (111713207): ADAM 17-like protease [K06059; EC 3.4.24.86]
* kuz (111698034): disintegrin and metalloproteinase domain-containing protein 10 isoform X1 [K06704; EC 3.4.24.81]
* 111709038: nipped-B-like protein B isoform X1 [K06704; EC 3.4.24.81]
* 111712714: disintegrin and metalloproteinase domain-containing protein 10 [K06704; EC 3.4.24.81]
* 111713433: ADAM 17-like protease isoform X1 [K06704; EC 3.4.24.81]
* 111715767: hypoxia-inducible factor 1-alpha [K08268]
* tgo (111714860): aryl hydrocarbon receptor nuclear translocator homolog [K09097]
* 111701065: tyrosine-protein kinase JAK2 isoform X1 [K04447; EC 2.7.10.2]
* 111699319: mitogen-activated protein kinase 1 [K04371; EC 2.7.11.24]
* 111718072: mitogen-activated protein kinase 1 isoform X1 [K04371; EC 2.7.11.24]
* 111714918: retinoic acid receptor RXR-gamma-A isoform X1 [K08524]
* 111703821: lactadherin isoform X1 [K17253]
* 111714877: dual specificity mitogen-activated protein kinase kinase 1 [K04368; EC 2.7.12.2]
* 111716715: cyclic AMP-responsive element-binding protein isoform X1 [K05870]
* 111717943: cyclic AMP-responsive element-binding protein [K05870]
* SERCA (111702099): calcium-transporting ATPase sarcoplasmic/endoplasmic reticulum type isoform X1 [K05853; EC 7.2.2.10]
* 111695013: calcium/calmodulin-dependent protein kinase type II delta chain [K04515; EC 2.7.11.17]
* CaMKII (111703717): calcium/calmodulin-dependent protein kinase type II alpha chain isoform X1 [K04515; EC 2.7.11.17]
* p38b (111698973): mitogen-activated protein kinase 14 [K04441; EC 2.7.11.24]
* MAPk-Ak2 (111698687): MAP kinase-activated protein kinase 2 isoform X1 [K04443; EC 2.7.11.1]
* 111699140: uncharacterized protein LOC111699140 [K04459; EC 3.1.3.16, 3.1.3.48]
* 111696078: anoctamin-4 isoform X1 [K19499]
* 111713476: anoctamin-7 [K19501]
* 111698552: XK-related protein 4 isoform X1 [K26811]
* 111697221: probable phospholipid-transporting ATPase NEO1 isoform X1 [K14802; EC 7.6.2.1]
* ATP8A (111698603): phospholipid-transporting ATPase tat-1 [K14802; EC 7.6.2.1]
* 111708904: probable phospholipid-transporting ATPase IF [K26934; EC 7.6.2.1]
* CDC50 (111711172): cell cycle control protein 50A isoform X1 [K26935]
* Fak (111718029): focal adhesion kinase 1 isoform X1 [K05725; EC 2.7.10.2]
* Crk (111707844): adapter molecule Crk isoform X1 [K04438]
* Ced-12 (111705847): engulfment and cell motility protein 1 [K12366]
* mbc (111698005): dedicator of cytokinesis protein 1 [K13708]
* 111701018: ras-related C3 botulinum toxin substrate 1 [K04392]
* Mtl (111706933): ras-related C3 botulinum toxin substrate 1 [K04392]
* 111714839: calreticulin [K08057]
* LRP1 (111695574): prolow-density lipoprotein receptor-related protein 1 [K04550]
* 111712268: protein draper isoform X1 [K24068]
* 111703997: PTB domain-containing adapter protein ced-6 [K23285]
* Rab5 (111698217): ras-related protein Rab-5B isoform X1 [K07888]
* 111705973: transforming growth factor-beta receptor-associated protein 1 [K20177]
* Vps8 (111700840): vacuolar protein sorting-associated protein 8 homolog [K20178]
* Vps11 (111706408): vacuolar protein sorting-associated protein 11 homolog isoform X1 [K20179]
* Vps16A (111699870): vacuolar protein sorting-associated protein 16 homolog [K20180]
* dor (111704250): vacuolar protein sorting-associated protein 18 homolog [K20181]
* 111714740: vacuolar protein sorting-associated protein 33A isoform X1 [K20182]
* Rab14 (111700061): ras-related protein Rab-14 [K07881]
* Vps39 (111701095): vam6/Vps39-like protein [K20183]
* lt (111707349): vacuolar protein sorting-associated protein 41 homolog isoform X1 [K20184]
* Rab7 (111695551): ras-related protein rab7 [K07897; EC 3.6.5.2]
* 111702425: arginase, hepatic isoform X1 [K01476; EC 3.5.3.1]
* 111703789: ornithine decarboxylase 1 [K01581; EC 4.1.1.17]
* RFeSP (111709541): cytochrome b-c1 complex subunit Rieske, mitochondrial isoform X1 [K00411; EC 7.1.1.8]
* Sirt1 (111701567): NAD-dependent histone deacetylase Sir2 isoform X1 [K11411; EC 2.3.1.286]
* 111696094: homeobox protein extradenticle [K09355]
* 111696095: homeobox protein extradenticle [K09355]
* 111709486: homeobox protein extradenticle [K09355]
* 111695275: lipase 3 isoform X1 [K01052; EC 3.1.1.13]
* 111702391: gastric triacylglycerol lipase isoform X1 [K01052; EC 3.1.1.13]
* 111707812: gastric triacylglycerol lipase [K01052; EC 3.1.1.13]
* 111711212: lipase 3 [K01052; EC 3.1.1.13]
* 111717581: lipase 3 [K01052; EC 3.1.1.13]
* 111705478: group XV phospholipase A2 [K06129; EC 3.1.1.5]
* 111710844: group XV phospholipase A2 [K06129; EC 3.1.1.5]
* 111695001: solute carrier family 2, facilitated glucose transporter member 1 [K07299]
* Glut1 (111695694): glucose transporter type 1 [K07299]
* 111714588: solute carrier family 2, facilitated glucose transporter member 1 [K07299]
* 111714672: tyrosine-protein phosphatase non-receptor type 11 [K07293; EC 3.1.3.48]
* 111704670: disintegrin and metalloproteinase domain-containing protein 10
